A KEGG organism pathway
Organism: Streptomyces marincola (Prokaryotes > Bacteria > Actinomycetota > Streptomyces)
The steps and any description are KEGG's general ones. This genome's genes are matched to them by orthology.

## Reaction sequence 1
1. Pimeloyl-[acyl-carrier protein] => 8-Amino-7-oxononanoate. Pimeloyl-[acyl-carrier protein] + L-Alanine <=> 8-Amino-7-oxononanoate + Acyl-carrier protein + CO2 (R10124, EC 2.3.1.47). Catalysed by 8-amino-7-oxononanoate synthase: CAG99_01380.
2. New starting compound: Pimeloyl-CoA => 8-Amino-7-oxononanoate. Pimeloyl-CoA + L-Alanine <=> 8-Amino-7-oxononanoate + CoA + CO2 (R03210, EC 2.3.1.47). Catalysed by 8-amino-7-oxononanoate synthase: CAG99_01380.
3. 8-Amino-7-oxononanoate => 7,8-Diaminononanoate. S-Adenosyl-L-methionine + 8-Amino-7-oxononanoate <=> S-Adenosyl-4-methylthio-2-oxobutanoate + 7,8-Diaminononanoate (R03231, EC 2.6.1.62). Catalysed by adenosylmethionine---8-amino-7-oxononanoate aminotransferase: CAG99_01390.
4. 7,8-Diaminononanoate => Dethiobiotin. ATP + 7,8-Diaminononanoate + CO2 <=> ADP + Orthophosphate + Dethiobiotin (R03182, EC 6.3.3.3). Catalysed by dethiobiotin synthetase: CAG99_01395.
5. Dethiobiotin => Biotin. Dethiobiotin + Sulfur donor + 2 S-Adenosyl-L-methionine + 2 e- + 2 H+ <=> Biotin + 2 L-Methionine + 2 5'-Deoxyadenosine (R01078, EC 2.8.1.6). Catalysed by biotin synthase: CAG99_01385.

## Further reactions
Malonyl-[acp] methyl ester => 3-Ketoglutaryl-[acp] methyl ester. Malonyl-[acp] methyl ester + Malonyl-[acyl-carrier protein] <=> 3-Ketoglutaryl-[acp] methyl ester + CO2 + Acyl-carrier protein (R10115, EC 2.3.1.179). Catalysed by 3-oxoacyl-[acyl-carrier-protein] synthase II: CAG99_08010, CAG99_21030.
3-Ketoglutaryl-[acp] methyl ester => 3-Hydroxyglutaryl-[acp] methyl ester. 3-Ketoglutaryl-[acp] methyl ester + NADPH + H+ <=> 3-Hydroxyglutaryl-[acp] methyl ester + NADP+ (R10116, EC 1.1.1.100). Catalysed by 3-oxoacyl-[acyl-carrier protein] reductase: CAG99_01175, CAG99_02470, CAG99_02705, CAG99_10925, CAG99_14085, CAG99_18740, CAG99_23695, CAG99_26180.
Glutaryl-[acp] methyl ester => 3-Ketopimeloyl-[acp] methyl ester. Glutaryl-[acp] methyl ester + Malonyl-[acyl-carrier protein] <=> 3-Ketopimeloyl-[acp] methyl ester + CO2 + Acyl-carrier protein (R10119, EC 2.3.1.179). Catalysed by 3-oxoacyl-[acyl-carrier-protein] synthase II: CAG99_08010, CAG99_21030.
3-Ketopimeloyl-[acp] methyl ester => 3-Hydroxypimeloyl-[acp] methyl ester. 3-Ketopimeloyl-[acp] methyl ester + NADPH + H+ <=> 3-Hydroxypimeloyl-[acp] methyl ester + NADP+ (R10120, EC 1.1.1.100). Catalysed by 3-oxoacyl-[acyl-carrier protein] reductase: CAG99_01175, CAG99_02470, CAG99_02705, CAG99_10925, CAG99_14085, CAG99_18740, CAG99_23695, CAG99_26180.
8-Amino-7-(carboxyamino)nonanoate => Dethiobiotin. 8-Amino-7-(carboxyamino)nonanoate + ATP <=> Dethiobiotin + ADP + Orthophosphate (R12934, EC 6.3.3.3). Catalysed by dethiobiotin synthetase: CAG99_01395.
Biotin => Biotinyl-5'-AMP. ATP + Biotin <=> Diphosphate + Biotinyl-5'-AMP (R01074, EC 6.3.4.15). Catalysed by BirA family transcriptional regulator, biotin operon repressor / biotin---[acetyl-CoA-carboxylase] ligase: CAG99_08575.
Biotinyl-5'-AMP => Holo-[carboxylase]. Biotinyl-5'-AMP + Apo-[carboxylase] <=> AMP + Holo-[carboxylase] (R05145, EC 6.3.4.15). Catalysed by BirA family transcriptional regulator, biotin operon repressor / biotin---[acetyl-CoA-carboxylase] ligase: CAG99_08575.

Name of this pathway: Biotin metabolism - Streptomyces marincola
KEGG pathway smao00780
Class: Metabolism > Metabolism of cofactors and vitamins

Biotin (vitamin H or vitamin B7) is the essential cofactor of biotin-dependent carboxylases, such as pyruvate carboxylase and acetyl-CoA carboxylase. Mammals cannot synthesize biotin, while in bacteria, fungi, and plants it is synthesized from pimelate thioester through different pathways. In E. coli and many organisms, pimelate thioester is derived from malonyl-ACP. The pathway starts with the methylation to malonyl-ACP methyl ester, followed by the fatty acid chain elongation cycle to form pimeloyl-ACP methyl ester, which is then demethylated to form pimeloyl-ACP. Pimeloyl-ACP is converted to biotin through the final four steps in the biotin bicyclic ring assembly, which are conserved among biotin-producing organisms. In B. subtilis, biotin is derived from pimeloyl-ACP formed by oxidative cleavage of long-chain acyl-ACPs. Some bacteria synthesize biotin from pimeloyl-CoA derived from pimelate. Biotin is covalently attached to biotin-dependent carboxylase by biotin protein ligase, also known as holocarboxylase synthase in mammals, to form an active holocarboxylase. After degradation of the biotinylated carboxylase into biocytin, it is further degraded by biotinidase to release free biotin, which is recycled in holocarboxylase synthesis. Biotin is catabolized by beta-oxidation of the valeric acid side chain or oxidation of sulfur in the heterocyclic ring.

## Modules complete in this genome
Biotin biosynthesis, pimeloyl-ACP/CoA => biotin (M00123)
